A KEGG organism pathway
Organism: Ostrinia furnacalis (Asian corn borer) (Eukaryotes > Animals > Insects > Lepidoptera)
Genes are placed on KEGG's reference pathway by orthology. The organism may not use every step.

[Reactions]
- Riboflavin => FMN. ATP + Riboflavin <=> ADP + FMN (R00549, EC 2.7.1.26). Catalysed by riboflavin kinase: Rfk (114364629).
- FMN => FAD. ATP + FMN <=> Diphosphate + FAD (R00161, EC 2.7.7.2). Catalysed by FAD synthetase: 114353514.
- FMN => Riboflavin. FMN + H2O <=> Riboflavin + Orthophosphate (R00548, EC 3.1.3.2). Catalysed by low molecular weight phosphotyrosine protein phosphatase: 114353639; lysosomal acid phosphatase: 114355737, 114366359.
- Riboflavin => Reduced riboflavin. Reduced riboflavin + NADP+ <=> Riboflavin + NADPH + H+ (R05707, EC 1.5.1.30). Catalysed by biliverdin reductase / flavin reductase: 114353154.
- FAD => FADH2. FAD + NADPH + H+ <=> FADH2 + NADP+ (R09520, EC 1.5.1.30). Catalysed by biliverdin reductase / flavin reductase: 114353154.

This pathway is Riboflavin metabolism - Ostrinia furnacalis (Asian corn borer).
KEGG pathway ofu00740
Class: Metabolism > Metabolism of cofactors and vitamins
